Organism: Beta vulgaris subsp. vulgaris
Source: MapMan bin assignment (MapMan store resource 534)

Genes assigned to this bin (1):
- bv_015280_xzpp

MapMan bin: RNA biosynthesis > organelle machinery > RNA polymerase activities > plastid-encoded RNA polymerase (PEP) complex > essential co-factor components > component PAP10/TrxZ
Identifier: 15.6.1.2.2.10
Parent bin: RNA biosynthesis > organelle machinery > RNA polymerase activities > plastid-encoded RNA polymerase (PEP) complex > essential co-factor components
